# External stimuli response > pathogen > defense mechanisms > systemic acquired resistance (SAR) > pipecolic acid metabolism > cyclodeaminase (SARD4)

Organism: Oryza alta
Source: MapMan bin assignment (PLAZA 5.0)

Genes assigned to this bin (2):
- GWHGAZTO009538
- GWHGAZTO061834

Identifier: 26.9.3.1.5.2
Parent bin: External stimuli response > pathogen > defense mechanisms > systemic acquired resistance (SAR) > pipecolic acid metabolism
